proanthocyanidins biosynthesis from flavanols

Organism: Zea mays NC350
Source: MaizeGDB_E2P2_NC350 E2P2 pathway table (computationally predicted pathway/genome database)

Reaction steps:
1. a (2R,3S,4S)-leucoanthocyanidin + 2-oxoglutarate + dioxygen + H+ => an anthocyanidin with a 3-hydroxy group + succinate + CO2 + 2 H2O (EC 1.14.11.19; RXN-17677)
   no enzyme is linked to this step in the database
2. an anthocyanidin with a 3-hydroxy group + 2 NAD(P)H + H+ => a (2R,3R)-flavan-3-ol + 2 NAD(P)+ (EC 1.3.1.77; RXN-10693)
   enzyme: anthocyanidin reductase [(2R,3R)-flavan-3-ol-forming], encoded by Zm00036ab336910
3. a (2R,3R)-flavan-3-ol + UDP-α-D-glucose => a (2R,3R)-flavan-3-ol-3'-O-glucoside + UDP + H+ (EC 2.4.1; RXN-17698)
   no enzyme is linked to this step in the database
4. a (2R,3S,4S)-leucoanthocyanidin + NADPH + H+ => a (2R,3S)-flavan-3-ol + NADP+ + H2O (EC 1.17.1.3; RXN-10692)
   no enzyme is linked to this step in the database
5. a (2R,3S)-flavan-3-ol + UDP-α-D-glucose => a (2R,3S)-flavan-3-ol-3'-O-glucoside + UDP + H+ (EC 2.4.1; RXN-17699)
   no enzyme is linked to this step in the database
6. a (2R,3R)-flavan-3-ol-3'-O-glucoside + a (2R,3S)-flavan-3-ol-3'-O-glucoside + dioxygen => a proanthocyanidin + 2 H2O + 2 β-D-glucopyranose (RXN-10691)
   no enzyme is linked to this step in the database
   follows step 3

Genes (1): Zm00036ab336910

Identifier: PWY-641
Pathway class: Proanthocyanidin Biosynthesis
Linked pathways: an anthocyanidin -> anthocyanin biosynthesis; (2R,3S,4S)-leucocyanidin -> leucopelargonidin and leucocyanidin biosynthesis; (2R,3S,4S)-leucopelargonidin -> leucopelargonidin and leucocyanidin biosynthesis
Evidence in the reference record: experimental
References: PMID 12376625, 12368498, 11549766, 11283341

Summary (from the reference record of this pathway):
Proanthocyanin biosynthesis occurs in Arabidopsis mainly in the seed coat. Proanthocyanidin is a condensed tannin, or polymeric flavonol.
